A KEGG organism pathway
Organism: Enoplosus armatus (old wife) (Eukaryotes > Animals > Fishes > other Teleostei)
Projected from a reference pathway through KEGG orthologs, so not all of it need apply to this organism.
Only part of this genome's gene assignments is listed here.

Interactions and regulation (reference wiring, genes placed by orthology):
  Key: -> activation, -| inhibition, => induced expression, =| repressed expression, --- binding, -+- dissociation, ..> indirect effect, -/- lost interaction, ... state change.
  3',5'-Cyclic AMP -> rapgef2b; prkacba group (prkacba, prkacab, prkacbb, prkacaa)
  rapgef2b -> kras group (kras, rras2, rras, mrasa, 139287190 [HRAS], 139300551 [KRAS])
  kras group -> braf; raf1a; araf
  araf -> map2k1; map2k2a/map2k2b (phosphorylation)
  map2k2a/map2k2b phosphorylates mapk1/mapk3
  mapk1/mapk3 --- lamtor3
  mapk1/mapk3 phosphorylates maptb/139303758 [MAPT], stmn1b/139298726 [STMN1], mknk1/mknk2b, rps6kal/rps6ka1/rps6ka3b, elk1, elk4 and the complex of myca/139296513 [MYC] + max/139297468 [MAX]
  lamtor3 --- map2k1; map2k2a/map2k2b
  map2k1 phosphorylates mapk1/mapk3
  rps6kal/rps6ka1/rps6ka3b phosphorylates atf4a/atf4b
  mknk1/mknk2b phosphorylates atf4a/atf4b
  raf1a phosphorylates map2k1 and map2k2a/map2k2b
  braf phosphorylates map2k1 and map2k2a/map2k2b
  prkacba group phosphorylates 139304761 [RAP1B]
  139304761 [RAP1B] -> braf
  Diacylglycerol -> prkcaa/prkcab/prkcg; prkacba group
  prkcaa/prkcab/prkcg phosphorylates kras group and raf1a
  cacna1ab group (cacna1ab, cacna1aa, cacna1ba, cacna1bb, cacna1c, cacna1da, cacna1db, cacna1ea, cacna1eb, cacna1fb, cacna1fa, cacna1g, cacna1ha, cacna1ia, cacna2d2a, cacna2d3, cacna2d3a, cacng3a, cacng3b, cacng5b, cacng6b, cacng7b, cacng7a, 139300060 [CACNA1I], 139305308 [CACNA2D1], 139283391 [CACNA2D2], 139298182 [CACNG5], 139299395 [CACNG6]) is linked to rasgrf1 group (rasgrf1, rasgrf2b, rasgrf2a, 139285523 [RASGRF1]) and rasgrp4 group (rasgrp4, rasgrp3, 139297320 [RASGRP1], 139305644 [RASGRP2]) via Calcium cation
  rasgrp4 group -> kras group
  rasgrf1 group -> kras group
  egf group (egf, fgf1a, fgf2, fgf17, fgf10b, fgf5, fgf4, fgf7, fgf22, fgf3, fgf24, fgf18a, fgf20b, fgf16, fgf9, fgf8a, fgf8b, fgf10a, fgf23, ngfb, ngfa, bdnf, ntf3, insb, igf3, igf1, igf2b, pdgfab, pdgfd, pdgfc, kitlga, vegfaa, vegfba, vegfab, pgfb, vegfd, vegfc, hgfb, hgfa, angpt4, angpt1, angpt2a, angpt2b, efna5b, efna1b, efna3b, efna2a, efna3a, efna5a, 139284759 [EREG], 139295114 [FGF1], 139286799 [FGF], 139291413 [FGF], 139298822 [FGF], 139305137 [FGF], 139286066 [FGF23], 139295320 [INS], 139292945 [PDGFA], 139304758 [KITLG], 139302577 [PGF], 139306694 [VEGFC_D], 139288028 [EFNA], 139290766 [EFNA], 139298882 [EFNA], 139297082 [NRTN], 139287808 [ARTN], 139292972 [PSPN]) -> egfra group (egfra, erbb2, erbb3a, erbb3b, fgfr1a, fgfr1b, fgfr2, fgfr3, fgfr4, nradd, ngfra, ngfrb, ntrk1, ntrk2a, ntrk2b, insrb, insra, igf1rb, igf1ra, pdgfra, pdgfrb, csf1rb, kita, kitb, flt3, kdrl, flt1, flt4, kdr, met, epha2a, epha2b, ret, 139304162 [EGFR], 139294990 [PDGFRB], 139291522 [CSF1R])
  gng12b/gng12a/139300340 [GNG12] -> rasa2
  rasa2 -| kras group
  sos2/139292327 [SOS] --- grb2b
  sos2/139292327 [SOS] -> kras group
  grb2b --- egfra group
  nf1a -| kras group
  rasa1a -| kras group
  ptpn5/dusp3a/139300806 [DUSP3] -| mapk1/mapk3 (dephosphorylation)
  dusp1 group (dusp1, dusp7, dusp8a, dusp5, dusp4, dusp16, dusp6, dusp10, 139288835 [DUSP2S], 139300583 [DUSP2S]) -| mapk1/mapk3 (dephosphorylation)
  139295368 [HSPA1_6_8]/139300692 [HSPA1_6_8] -| mapk9 group (mapk9, mapk8a, mapk10, mapk8b)
  mapk9 group --- crk/crkl/139295628 [CRK]
  mapk9 group phosphorylates jun group (jun, june, fosaa, fosab, 139296508 [JUN], 139302519 [FOS]), jund/139296055 [JUND], elk1 and tp53
  mapk9 group -| nfatc1/139290372 [NFATC1]; nfatc3b/nfatc3a (phosphorylation)
  ppp3cca group (ppp3cca, ppp3ca, ppp3ccb, ppp3r1a, ppp3r1b, 139291037 [PPP3C], 139305530 [PPP3C]) dephosphorylates nfatc1/139290372 [NFATC1] and nfatc3b/nfatc3a
  the complex of elk4 + elk1 => fosaa/fosab/139302519 [FOS]
  rac1b/rac1a/rac2 -> pak2b/139297208 [PAK2]
  pak2b/139297208 [PAK2] phosphorylates map3k2/map3k3/map3k22
  map3k9/map3k10/map3k21 phosphorylates map2k7
  map2k7 phosphorylates mapk9 group
  ppm1na/ppm1nb/ppm1aa -| map2k6/139299794 [MAP2K6]; map2k7; map2k4a/map2k4b (dephosphorylation)
  map2k4a/map2k4b --- crk/crkl/139295628 [CRK]; flna; arrb1/arrb2a/arrb2b
  map2k4a/map2k4b phosphorylates mapk9 group
  map2k6/139299794 [MAP2K6] phosphorylates mapk14b group (mapk14b, mapk12a, mapk14a, mapk13, mapk12b, mapk11, 139288610 [P38])
  mapk14b group phosphorylates atf2, elk1, tp53, elk4, ddit3, max/139297468 [MAX], mef2cb/mef2ca, mapkapk5, mapkapk2a group (mapkapk2a, mapkapk2b, mapkapk3, 139282453 [MAPKAPK3]), rps6ka4 and cdc25b
  rps6ka4 phosphorylates atf4a/atf4b
  mapkapk2a group phosphorylates hspb1/139301769 [HSPB1] and atf4a/atf4b
  mapkapk5 phosphorylates hspb1/139301769 [HSPB1]
  mapk8ip1b/mapk8ip1a --- mapk9 group; map2k7; 139305653 [MAP3K11]
  139305653 [MAP3K11] phosphorylates map2k7
  dusp7 group (dusp7, dusp8a, dusp5, dusp4, dusp16, dusp10, 139288835 [DUSP2S], 139300583 [DUSP2S]) -| mapk9 group; mapk14b group (dephosphorylation)
  mecom -| mapk9 group
  tnfa -> tnfrsf1a/139289441 [TNFRSF1A]
  tnfrsf1a/139289441 [TNFRSF1A] is linked to tradd (relation type not given)
  tradd -> traf2a/traf2b
  tradd -> casp3a/139291022 [CASP3] (indirect effect)
  casp3a/139291022 [CASP3] -> 139282888 [STK4]; pak2b/139297208 [PAK2]
  traf2a/traf2b -> map4k2; map3k5/139289655 [MAP3K5]; tab1
  tab1 -> map3k7/139298179 [MAP3K7]
  map3k7/139298179 [MAP3K7] phosphorylates map3k14a/map3k14b, ikbkb/ikbkg/139293887 [IKBKA], map2k6/139299794 [MAP2K6] and nlk2/nlk1
  ikbkb/ikbkg/139293887 [IKBKA] ..> nfkb1/nfkb2/rela
  map3k14a/map3k14b ..> nfkb1/nfkb2/rela
  map3k14a/map3k14b phosphorylates ikbkb/ikbkg/139293887 [IKBKA]
  map3k5/139289655 [MAP3K5] phosphorylates map2k6/139299794 [MAP2K6]
  139283671 [IL1B] -> il1rl2/il1rap
  il1rl2/il1rap -> myd88
  myd88 -> irak1/irak4
  irak1/irak4 -> traf6 (indirect effect)
  traf6 --- tab1
  faslg/cd40lg -> fas
  fas -> daxx
  daxx -> map3k5/139289655 [MAP3K5]
  tgfb1a group (tgfb1a, tgfb2, tgfb5, tgfb3, 139302061 [TGFB3]) -> tgfbr2l group (tgfbr2l, tgfbr1b, 139289680 [TGFBR2], 139298687 [TGFBR2])
  tgfbr2l group -> daxx
  map3k20a/139296416 [ZAK] phosphorylates map2k7
  akt2 group (akt2, akt3b, akt3a, akt1, 139295715 [AKT]) -| map3k5/139289655 [MAP3K5]; map2k4a/map2k4b (phosphorylation)
  ptpn5/dusp3a/139300806 [DUSP3] -| mapk9 group; mapk14b group (dephosphorylation)
  gadd45ga group (gadd45ga, gadd45ab, gadd45aa, gadd45gb.1, 139287580 [GADD45], 139297290 [GADD45], 139301040 [GADD45]) -> map3k4
  map3k4 -> map2k6/139299794 [MAP2K6] (phosphorylation)
  tab2 --- traf6
  tab2 -> map3k7/139298179 [MAP3K7]
  taok3a group (taok3a, taok1a, taok1b, taok2a, taok3b, taok2b) -> map2k6/139299794 [MAP2K6] (phosphorylation)
  ppm1ba/ppm1bb -| map3k7/139298179 [MAP3K7] (dephosphorylation)
  ppp5c -| map3k5/139289655 [MAP3K5] (dephosphorylation)
  mapk7 phosphorylates nr4a1/139282360 [NR4A1]

Genes:
  139291022: caspase 3 [K02187; EC 3.4.22.56]
  casp3a (139292116): caspase 3 [K02187; EC 3.4.22.56]
  daxx (139298628): death-associated protein 6 [K02308]
  nfkb1 (139291013): nuclear factor NF-kappa-B p105 subunit [K02580]
  ngfb (139283390): nerve growth factor, beta [K02582]
  ngfa (139289420): nerve growth factor, beta [K02582]
  nradd (139290712): tumor necrosis factor receptor superfamily member 16 [K02583]
  ngfra (139300650): tumor necrosis factor receptor superfamily member 16 [K02583]
  ngfrb (139303733): tumor necrosis factor receptor superfamily member 16 [K02583]
  prkcaa (139294999): classical protein kinase C alpha type [K02677; EC 2.7.11.13]
  prkcab (139300250): classical protein kinase C alpha type [K02677; EC 2.7.11.13]
  139287190: GTPase HRas [K02833]
  139292327: son of sevenless [K03099]
  sos2 (139297450): son of sevenless [K03099]
  tnfa (139298846): tumor necrosis factor superfamily, member 2 [K03156]
  139289441: tumor necrosis factor receptor superfamily member 1A [K03158]
  tnfrsf1a (139290666): tumor necrosis factor receptor superfamily member 1A [K03158]
  tradd (139283944): tumor necrosis factor receptor type 1-associated DEATH domain protein [K03171]
  traf2a (139284003): TNF receptor-associated factor 2 [K03173; EC 2.3.2.27]
  traf2b (139301032): TNF receptor-associated factor 2 [K03173; EC 2.3.2.27]
  traf6 (139282946): TNF receptor-associated factor 6 [K03175; EC 2.3.2.27]
  ntrk1 (139289699): neurotrophic tyrosine kinase receptor type 1 [K03176; EC 2.7.10.1]
  139295368: heat shock cognate 71 kDa protein-like [K03283]
  139300692: heat shock 70 kDa protein 1-like [K03283]
  cacna1ab (139296667): voltage-dependent calcium channel P/Q type alpha-1A [K04344]
  cacna1aa (139300793): voltage-dependent calcium channel P/Q type alpha-1A [K04344]
  prkacba (139288305): protein kinase A [K04345; EC 2.7.11.11]
  prkacab (139291487): protein kinase A [K04345; EC 2.7.11.11]
  prkacbb (139296067): protein kinase A [K04345; EC 2.7.11.11]
  prkacaa (139300667): protein kinase A [K04345; EC 2.7.11.11]
  gng12b (139287440): guanine nucleotide-binding protein G(I)/G(S)/G(O) subunit gamma-12 [K04347]
  gng12a (139296571): guanine nucleotide-binding protein G(I)/G(S)/G(O) subunit gamma-12 [K04347]
  139300340: guanine nucleotide-binding protein G(I)/G(S)/G(O) subunit gamma-12 [K04347]
  ppp3cca (139283727): serine/threonine-protein phosphatase 2B catalytic subunit [K04348; EC 3.1.3.16]
  139291037: serine/threonine-protein phosphatase 2B catalytic subunit [K04348; EC 3.1.3.16]
  ppp3ca (139294922): serine/threonine-protein phosphatase 2B catalytic subunit [K04348; EC 3.1.3.16]
  ppp3ccb (139301048): serine/threonine-protein phosphatase 2B catalytic subunit [K04348; EC 3.1.3.16]
  139305530: serine/threonine-protein phosphatase 2B catalytic subunit [K04348; EC 3.1.3.16]
  139285523: Ras-specific guanine nucleotide-releasing factor 1 [K04349]
  rasgrf1 (139286385): Ras-specific guanine nucleotide-releasing factor 1 [K04349]
  rasgrp4 (139285887): RAS guanyl-releasing protein 1 [K04350]
  139297320: RAS guanyl-releasing protein 1 [K04350]
  rasa1a (139283652): Ras GTPase-activating protein 1 [K04352]
  bdnf (139286830): brain-derived neurotrophic factor [K04355]
  ntf3 (139305022): neurotrophin 3 [K04356]
  egf (139291464): epidermal growth factor [K04357]
  fgf17 (139284004): fibroblast growth factor [K04358]
  fgf10b (139284367): fibroblast growth factor [K04358]
  fgf5 (139284724): fibroblast growth factor [K04358]
  fgf4 (139286068): fibroblast growth factor [K04358]
  fgf7 (139286416): fibroblast growth factor [K04358]
  139286799: fibroblast growth factor [K04358]
  fgf22 (139287309): fibroblast growth factor [K04358]
  fgf3 (139288268): fibroblast growth factor [K04358]
  fgf24 (139291142): fibroblast growth factor [K04358]
  fgf18a (139291160): fibroblast growth factor [K04358]
  fgf20b (139291365): fibroblast growth factor [K04358]
  fgf16 (139291388): fibroblast growth factor [K04358]
  139291413: fibroblast growth factor [K04358]
  fgf9 (139292577): fibroblast growth factor [K04358]
  fgf8a (139294021): fibroblast growth factor [K04358]
  fgf8b (139294622): fibroblast growth factor [K04358]
  139298822: fibroblast growth factor [K04358]
  fgf10a (139301331): fibroblast growth factor [K04358]
  139305137: fibroblast growth factor [K04358]
  139292945: platelet-derived growth factor subunit A [K04359]
  pdgfab (139300105): platelet-derived growth factor subunit A [K04359]
  ntrk2a (139283873): neurotrophic tyrosine kinase receptor type 2 [K04360; EC 2.7.10.1]
  ntrk2b (139301077): neurotrophic tyrosine kinase receptor type 2 [K04360; EC 2.7.10.1]
  egfra (139296612): epidermal growth factor receptor [K04361; EC 2.7.10.1]
  139304162: epidermal growth factor receptor [K04361; EC 2.7.10.1]
  fgfr1a (139284345): fibroblast growth factor receptor 1 [K04362; EC 2.7.10.1]
  fgfr1b (139300994): fibroblast growth factor receptor 1 [K04362; EC 2.7.10.1]
  pdgfra (139288273): platelet-derived growth factor receptor alpha [K04363; EC 2.7.10.1]
  grb2b (139300198): growth factor receptor-bound protein 2 [K04364]
  braf (139305339): B-Raf proto-oncogene serine/threonine-protein kinase [K04365; EC 2.7.11.1]
  raf1a (139288483): RAF proto-oncogene serine/threonine-protein kinase [K04366; EC 2.7.11.1]
  map2k1 (139286398): mitogen-activated protein kinase kinase 1 [K04368; EC 2.7.12.2]
  map2k2a (139287301): mitogen-activated protein kinase kinase 2 [K04369; EC 2.7.12.2]
  map2k2b (139296095): mitogen-activated protein kinase kinase 2 [K04369; EC 2.7.12.2]
  lamtor3 (139297698): ragulator complex protein LAMTOR3 [K04370]
  mapk1 (139284500): mitogen-activated protein kinase 1/3 [K04371; EC 2.7.11.24]
  mapk3 (139300817): mitogen-activated protein kinase 1/3 [K04371; EC 2.7.11.24]
  mknk1 (139287398): MAP kinase interacting serine/threonine kinase [K04372; EC 2.7.11.1]
  mknk2b (139287620): MAP kinase interacting serine/threonine kinase [K04372; EC 2.7.11.1]
  rps6kal (139290909): ribosomal protein S6 kinase alpha-1/2/3/6 [K04373; EC 2.7.11.1]
  rps6ka1 (139298071): ribosomal protein S6 kinase alpha-1/2/3/6 [K04373; EC 2.7.11.1]
  rps6ka3b (139304007): ribosomal protein S6 kinase alpha-1/2/3/6 [K04373; EC 2.7.11.1]
  atf4a (139296835): cyclic AMP-dependent transcription factor ATF-4 [K04374]
  atf4b (139300556): cyclic AMP-dependent transcription factor ATF-4 [K04374]
  elk1 (139289387): ETS domain-containing protein Elk-1 [K04375]
  elk4 (139282899): ETS domain-containing protein Elk-4 [K04376]
  139296513: Myc proto-oncogene protein [K04377]
  myca (139304281): Myc proto-oncogene protein [K04377]
  fosaa (139297661): proto-oncogene protein c-fos [K04379]
  fosab (139301920): proto-oncogene protein c-fos [K04379]
  139302519: proto-oncogene protein c-fos [K04379]
  maptb (139300213): microtubule-associated protein tau [K04380]
  139303758: microtubule-associated protein tau [K04380]
  stmn1b (139289861): stathmin 1 [K04381]
  139298726: stathmin 1 [K04381]
  il1rl2 (139292389): interleukin 1 receptor type I [K04386]
  139289680: TGF-beta receptor type-2 [K04388; EC 2.7.11.30]
  tgfbr2l (139292376): TGF-beta receptor type-2 [K04388; EC 2.7.11.30]
  139298687: TGF-beta receptor type-2 [K04388; EC 2.7.11.30]
  faslg (139288134): tumor necrosis factor ligand superfamily member 6 [K04389]
  cd40lg (139291520): tumor necrosis factor ligand superfamily member 6 [K04389]
  fas (139294249): tumor necrosis factor receptor superfamily member 6 [K04390]
  rac1b (139300234): Ras-related C3 botulinum toxin substrate 1 [K04392]
  rac1a (139303337): Ras-related C3 botulinum toxin substrate 1 [K04392]
  gadd45ga (139283836): growth arrest and DNA-damage-inducible protein [K04402]
  gadd45ab (139287364): growth arrest and DNA-damage-inducible protein [K04402]
  139287580: growth arrest and DNA-damage-inducible protein [K04402]
  gadd45aa (139296010): growth arrest and DNA-damage-inducible protein [K04402]
  139297290: growth arrest and DNA-damage-inducible protein [K04402]
  139301040: growth arrest and DNA-damage-inducible protein [K04402]
  gadd45gb.1 (139301130): growth arrest and DNA-damage-inducible protein [K04402]
  tab1 (139295644): TAK1-binding protein 1 [K04403]
  tab2 (139302271): TAK1-binding protein 2 [K04404]
  139294647: mitogen-activated protein kinase kinase kinase kinase 3-like isoform X1 [K04406; EC 2.7.11.1]
  pak2b (139287243): p21-activated kinase 2 [K04410; EC 2.7.11.1]
  139297208: p21-activated kinase 2 [K04410; EC 2.7.11.1]
  139282888: serine/threonine kinase 4 [K04411]
  map4k2 (139305586): mitogen-activated protein kinase kinase kinase kinase 2 [K04414; EC 2.7.11.1]
  map3k9 (139297550): mitogen-activated protein kinase kinase kinase 9 [K04417; EC 2.7.11.25]
  map3k10 (139285252): mitogen-activated protein kinase kinase kinase 10 [K04418; EC 2.7.11.25]
  139305653: mitogen-activated protein kinase kinase kinase 11 [K04419; EC 2.7.11.25]
  map3k2 (139306683): mitogen-activated protein kinase kinase kinase 2 [K04420; EC 2.7.11.25]
  map3k3 (139299755): mitogen-activated protein kinase kinase kinase 3 [K04421; EC 2.7.11.25]
  map3k22 (139304297): mitogen-activated protein kinase kinase kinase 3 [K04421; EC 2.7.11.25]
  map3k20a (139292102): sterile alpha motif and leucine zipper containing kinase AZK [K04424; EC 2.7.11.25]
  139296416: sterile alpha motif and leucine zipper containing kinase AZK [K04424; EC 2.7.11.25]
  139289655: mitogen-activated protein kinase kinase kinase 5 [K04426; EC 2.7.11.25]
  map3k5 (139301868): mitogen-activated protein kinase kinase kinase 5 [K04426; EC 2.7.11.25]
  139298179: mitogen-activated protein kinase kinase kinase 7 [K04427; EC 2.7.11.25]
  map3k7 (139302669): mitogen-activated protein kinase kinase kinase 7 [K04427; EC 2.7.11.25]
  map3k4 (139293983): mitogen-activated protein kinase kinase kinase 4 [K04428; EC 2.7.11.25]
  taok3a (139283654): thousand and one amino acid protein kinase [K04429; EC 2.7.11.1]
  taok1a (139284897): thousand and one amino acid protein kinase [K04429; EC 2.7.11.1]
  taok1b (139294790): thousand and one amino acid protein kinase [K04429; EC 2.7.11.1]
  taok2a (139300682): thousand and one amino acid protein kinase [K04429; EC 2.7.11.1]
  taok3b (139301768): thousand and one amino acid protein kinase [K04429; EC 2.7.11.1]
  taok2b (139302982): thousand and one amino acid protein kinase [K04429; EC 2.7.11.1]
  map2k4a (139300816): mitogen-activated protein kinase kinase 4 [K04430; EC 2.7.12.2]
  map2k4b (139302908): mitogen-activated protein kinase kinase 4 [K04430; EC 2.7.12.2]
  map2k7 (139294678): mitogen-activated protein kinase kinase 7 [K04431; EC 2.7.12.2]
  139299794: mitogen-activated protein kinase kinase 6 [K04433; EC 2.7.12.2]
  map2k6 (139303009): mitogen-activated protein kinase kinase 6 [K04433; EC 2.7.12.2]
  mapk8ip1b (139284930): mitogen-activated protein kinase 8 interacting protein 1 [K04434]
  mapk8ip1a (139287140): mitogen-activated protein kinase 8 interacting protein 1 [K04434]
  flna (139288949): filamin-A [K04437]
  crk (139285634): C-crk adapter molecule crk [K04438]
  139295628: C-crk adapter molecule crk [K04438]
  crkl (139301136): C-crk adapter molecule crk [K04438]
  arrb1 (139285873): beta-arrestin [K04439]
  arrb2a (139295820): beta-arrestin [K04439]
  arrb2b (139306335): beta-arrestin [K04439]
  mapk9 (139291064): mitogen-activated protein kinase 8/9/10 (c-Jun N-terminal kinase) [K04440; EC 2.7.11.24]
  mapk8a (139294113): mitogen-activated protein kinase 8/9/10 (c-Jun N-terminal kinase) [K04440; EC 2.7.11.24]
  mapk10 (139301007): mitogen-activated protein kinase 8/9/10 (c-Jun N-terminal kinase) [K04440; EC 2.7.11.24]
  mapk8b (139303017): mitogen-activated protein kinase 8/9/10 (c-Jun N-terminal kinase) [K04440; EC 2.7.11.24]
  mapk14b (139282793): p38 MAP kinase [K04441; EC 2.7.11.24]
  mapk12a (139287062): p38 MAP kinase [K04441; EC 2.7.11.24]
  139288610: p38 MAP kinase [K04441; EC 2.7.11.24]
  mapk14a (139288858): p38 MAP kinase [K04441; EC 2.7.11.24]
  mapk13 (139289009): p38 MAP kinase [K04441; EC 2.7.11.24]
  mapk12b (139304797): p38 MAP kinase [K04441; EC 2.7.11.24]
  mapk11 (139304798): p38 MAP kinase [K04441; EC 2.7.11.24]
  mapkapk5 (139284121): mitogen-activated protein kinase-activated protein kinase 5 [K04442; EC 2.7.11.1]
  mapkapk2a (139282485): mitogen-activated protein kinase-activated protein kinase 2 [K04443; EC 2.7.11.1]
  mapkapk2b (139288543): mitogen-activated protein kinase-activated protein kinase 2 [K04443; EC 2.7.11.1]
  139282453: mitogen-activated protein kinase-activated protein kinase 3 [K04444; EC 2.7.11.1]
  mapkapk3 (139282782): mitogen-activated protein kinase-activated protein kinase 3 [K04444; EC 2.7.11.1]
  139290372: nuclear factor of activated T-cells, cytoplasmic 1 [K04446]
  nfatc1 (139298807): nuclear factor of activated T-cells, cytoplasmic 1 [K04446]
  jun (139287501): transcription factor AP-1 [K04448]
  139296508: transcription factor AP-1 [K04448]
  june (139301488): transcription factor AP-1 [K04448]
  jund (139287856): transcription factor jun-D [K04449]
  139296055: transcription factor jun-D [K04449]
  atf2 (139292317): cyclic AMP-dependent transcription factor ATF-2 [K04450]
  tp53 (139305685): tumor protein p53 [K04451]
  ddit3 (139282299): DNA damage-inducible transcript 3 [K04452]
  139297468: Max protein [K04453]
  max (139302244): Max protein [K04453]
  mef2cb (139284642): MADS-box transcription enhancer factor 2C [K04454]
  mef2ca (139300905): MADS-box transcription enhancer factor 2C [K04454]
  hspb1 (139295006): heat shock protein beta-1 [K04455]
  139301769: heat shock protein beta-1 [K04455]
  akt2 (139285647): RAC serine/threonine-protein kinase [K04456; EC 2.7.11.1]
  akt3b (139290250): RAC serine/threonine-protein kinase [K04456; EC 2.7.11.1]
  akt3a (139294334): RAC serine/threonine-protein kinase [K04456; EC 2.7.11.1]
  139295715: RAC serine/threonine-protein kinase [K04456; EC 2.7.11.1]
  akt1 (139297832): RAC serine/threonine-protein kinase [K04456; EC 2.7.11.1]
  ppm1na (139285228): protein phosphatase 1A [K04457; EC 3.1.3.16]
  ppm1nb (139295175): protein phosphatase 1A [K04457; EC 3.1.3.16]
  ppm1aa (139297428): protein phosphatase 1A [K04457; EC 3.1.3.16]
  dusp7 (139282972): dual specificity protein phosphatase [K04459; EC 3.1.3.16, 3.1.3.48]
  dusp8a (139286784): dual specificity protein phosphatase [K04459; EC 3.1.3.16, 3.1.3.48]
  139288835: dual specificity protein phosphatase [K04459; EC 3.1.3.16, 3.1.3.48]
  dusp5 (139292738): dual specificity protein phosphatase [K04459; EC 3.1.3.16, 3.1.3.48]
  139300583: dual specificity protein phosphatase [K04459; EC 3.1.3.16, 3.1.3.48]
  dusp4 (139301252): dual specificity protein phosphatase [K04459; EC 3.1.3.16, 3.1.3.48]
  dusp16 (139305134): dual specificity protein phosphatase [K04459; EC 3.1.3.16, 3.1.3.48]
  ppp5c (139285209): serine/threonine-protein phosphatase 5 [K04460; EC 3.1.3.16]
  ppm1ba (139293969): protein phosphatase 1B [K04461; EC 3.1.3.16]
  ppm1bb (139303134): protein phosphatase 1B [K04461; EC 3.1.3.16]
  mecom (139284880): [histone H3]-lysine9 N-methyltransferase (ecotropic virus integration site 1 protein) [K04462; EC 2.1.1.367]
  mapk7 (139303414): mitogen-activated protein kinase 7 [K04464; EC 2.7.11.24]
  139282360: nuclear receptor subfamily 4 group A member 1 [K04465]
  nr4a1 (139288881): nuclear receptor subfamily 4 group A member 1 [K04465]
  map3k14a (139300092): mitogen-activated protein kinase kinase kinase 14 [K04466; EC 2.7.11.25]
  map3k14b (139303592): mitogen-activated protein kinase kinase kinase 14 [K04466; EC 2.7.11.25]
  139293887: inhibitor of nuclear factor kappa-B kinase subunit alpha-like [K04467; EC 2.7.11.10]
  nlk2 (139285198): nemo like kinase [K04468; EC 2.7.11.24]
  nlk1 (139300701): nemo like kinase [K04468; EC 2.7.11.24]
  nfkb2 (139293963): nuclear factor of kappa light polypeptide gene enhancer in B-cells 2 [K04469]
  139283671: interleukin 1 beta [K04519]
  insb (139291321): insulin [K04526]
  139295320: insulin [K04526]
  insrb (139287652): insulin receptor [K04527; EC 2.7.10.1]
  insra (139296533): insulin receptor [K04527; EC 2.7.10.1]
  tgfbr1b (139304457): TGF-beta receptor type-1 [K04674; EC 2.7.11.30]
  il1rap (139285430): interleukin 1 receptor accessory protein [K04723]
  myd88 (139304036): myeloid differentiation primary response protein MyD88 [K04729]
  irak1 (139288606): interleukin-1 receptor-associated kinase 1 [K04730; EC 2.7.11.1]
  irak4 (139286087): interleukin-1 receptor-associated kinase 4 [K04733; EC 2.7.11.1]
  rela (139305621): transcription factor p65 [K04735]
  cacna1ba (139283643): voltage-dependent calcium channel N type alpha-1B [K04849]
  cacna1bb (139300998): voltage-dependent calcium channel N type alpha-1B [K04849]
  cacna1c (139305331): voltage-dependent calcium channel L type alpha-1C [K04850]
  cacna1da (139283497): voltage-dependent calcium channel L type alpha-1D [K04851]
  cacna1db (139289414): voltage-dependent calcium channel L type alpha-1D [K04851]
  cacna1ea (139287346): voltage-dependent calcium channel R type alpha-1E [K04852]
  cacna1eb (139297105): voltage-dependent calcium channel R type alpha-1E [K04852]
  cacna1fb (139288381): voltage-dependent calcium channel L type alpha-1F [K04853]
  cacna1fa (139288384): voltage-dependent calcium channel L type alpha-1F [K04853]
  cacna1g (139303348): voltage-dependent calcium channel T type alpha-1G [K04854]
  cacna1ha (139300061): voltage-dependent calcium channel T type alpha-1H [K04855]
  139300060: voltage-dependent calcium channel T type alpha-1I [K04856]
  cacna1ia (139300312): voltage-dependent calcium channel T type alpha-1I [K04856]
  139305308: voltage-dependent calcium channel subunit alpha-2/delta-1-like [K04858]
  cacna2d2a (139283347): voltage-dependent calcium channel alpha-2/delta-2 [K04859]
  139283391: voltage-dependent calcium channel alpha-2/delta-2 [K04859]
  cacna2d3 (139282408): voltage-dependent calcium channel alpha-2/delta-3 [K04860]
  cacna2d3a (139288573): voltage-dependent calcium channel alpha-2/delta-3 [K04860]
  cacng3a (139298264): voltage-dependent calcium channel gamma-3 [K04868]
  cacng3b (139300193): voltage-dependent calcium channel gamma-3 [K04868]
  139298182: voltage-dependent calcium channel gamma-5 [K04870]
  cacng5b (139300376): voltage-dependent calcium channel gamma-5 [K04870]
  cacng6b (139290732): voltage-dependent calcium channel gamma-6 [K04871]
  139299395: voltage-dependent calcium channel gamma-6 [K04871]
  cacng7b (139290491): voltage-dependent calcium channel gamma-7 [K04872]
  cacng7a (139299080): voltage-dependent calcium channel gamma-7 [K04872]
  erbb2 (139303768): receptor tyrosine-protein kinase erbB-2 [K05083; EC 2.7.10.1]
  erbb3a (139283440): receptor tyrosine-protein kinase erbB-3 [K05084; EC 2.7.10.1]
  erbb3b (139289282): receptor tyrosine-protein kinase erbB-3 [K05084; EC 2.7.10.1]
  igf1rb (139283223): insulin-like growth factor 1 receptor [K05087; EC 2.7.10.1]
  igf1ra (139286459): insulin-like growth factor 1 receptor [K05087; EC 2.7.10.1]
  pdgfrb (139291521): platelet-derived growth factor receptor beta [K05089; EC 2.7.10.1]
  139294990: platelet-derived growth factor receptor beta [K05089; EC 2.7.10.1]
  139291522: macrophage colony-stimulating factor 1 receptor [K05090; EC 2.7.10.1]
  csf1rb (139294865): macrophage colony-stimulating factor 1 receptor [K05090; EC 2.7.10.1]
  kita (139288274): proto-oncogene tyrosine-protein kinase Kit [K05091; EC 2.7.10.1]
  kitb (139291711): proto-oncogene tyrosine-protein kinase Kit [K05091; EC 2.7.10.1]
  flt3 (139304259): fms-related tyrosine kinase 3 [K05092; EC 2.7.10.1]
  fgfr2 (139294251): fibroblast growth factor receptor 2 [K05093; EC 2.7.10.1]
  fgfr3 (139297440): fibroblast growth factor receptor 3 [K05094; EC 2.7.10.1]
  fgfr4 (139295104): fibroblast growth factor receptor 4 [K05095; EC 2.7.10.1]
  kdrl (139291182): FMS-like tyrosine kinase 1 [K05096; EC 2.7.10.1]
  flt1 (139303961): FMS-like tyrosine kinase 1 [K05096; EC 2.7.10.1]
  flt4 (139291033): FMS-like tyrosine kinase 4 [K05097; EC 2.7.10.1]
  kdr (139287394): kinase insert domain protein receptor [K05098; EC 2.7.10.1]
  met (139286518): proto-oncogene tyrosine-protein kinase Met [K05099; EC 2.7.10.1]
  epha2a (139282755): Eph receptor A2 [K05103; EC 2.7.10.1]
  epha2b (139289304): Eph receptor A2 [K05103; EC 2.7.10.1]
  ret (139293853): proto-oncogene tyrosine-protein kinase Ret [K05126; EC 2.7.10.1]
  vegfaa (139289983): vascular endothelial growth factor A [K05448]
  vegfba (139291625): vascular endothelial growth factor A [K05448]
  vegfab (139301994): vascular endothelial growth factor A [K05448]
  vegfd (139288052): vascular endothelial growth factor C/D [K05449]
  vegfc (139301437): vascular endothelial growth factor C/D [K05449]
  139306694: vascular endothelial growth factor C/D [K05449]
  pdgfd (139285821): platelet derived growth factor C/D [K05450]
  pdgfc (139291581): platelet derived growth factor C/D [K05450]
  igf3 (139289411): insulin-like growth factor 1 [K05459]
  igf1 (139305110): insulin-like growth factor 1 [K05459]
  hgfb (139286252): hepatocyte growth factor [K05460]
  hgfa (139305015): hepatocyte growth factor [K05460]
  kitlga (139286681): KIT ligand [K05461]
  139304758: KIT ligand [K05461]
  efna5b (139284479): ephrin-A [K05462]
  139288028: ephrin-A [K05462]
  efna1b (139289827): ephrin-A [K05462]
  efna3b (139290345): ephrin-A [K05462]
  139290766: ephrin-A [K05462]
  efna2a (139297814): ephrin-A [K05462]
  139298882: ephrin-A [K05462]
  efna3a (139299078): ephrin-A [K05462]
  efna5a (139301412): ephrin-A [K05462]
  angpt4 (139282489): angiopoietin 1 [K05465]
  angpt1 (139298848): angiopoietin 1 [K05465]
  angpt2a (139294001): angiopoietin 2 [K05466]
  angpt2b (139298856): angiopoietin 2 [K05466]
  cdc25b (139297459): M-phase inducer phosphatase 2 [K05866; EC 3.1.3.48]
  ppp3r1a (139294352): serine/threonine-protein phosphatase 2B regulatory subunit [K06268]
  ppp3r1b (139301373): serine/threonine-protein phosphatase 2B regulatory subunit [K06268]
  ikbkb (139284470): inhibitor of nuclear factor kappa-B kinase subunit beta [K07209; EC 2.7.11.10]
  ikbkg (139288977): inhibitor of nuclear factor kappa-B kinase subunit gamma [K07210]
  kras (139287090): GTPase KRas [K07827]
  139300551: GTPase KRas [K07827]
  rras2 (139286930): Ras-related protein R-Ras2 [K07830]
  rras (139300057): Ras-related protein R-Ras2 [K07830]
  mrasa (139292897): Ras-related protein M-Ras [K07831]
  139304761: Ras-related protein Rap-1B [K07836]
  rac2 (139303513): Ras-related C3 botulinum toxin substrate 2 [K07860]
  rapgef2b (139291002): Rap guanine nucleotide exchange factor 2 [K08018]
  nf1a (139285181): neurofibromin 1 [K08052]
  rasa2 (139285118): Ras GTPase-activating protein 2 [K08053]
  araf (139283835): A-Raf proto-oncogene serine/threonine-protein kinase [K08845; EC 2.7.11.1]
  139284759: epiregulin [K09784]
  rasgrf2b (139283979): Ras-specific guanine nucleotide-releasing factor 2 [K12326]
  rasgrf2a (139301103): Ras-specific guanine nucleotide-releasing factor 2 [K12326]
  139305644: RAS guanyl-releasing protein 2 [K12361]
  rasgrp3 (139294086): RAS guanyl-releasing protein 3 [K12362]
  tgfb1a (139284886): transforming growth factor beta-1 [K13375]
  tgfb2 (139289993): transforming growth factor beta-2 [K13376]
  tgfb5 (139290969): transforming growth factor beta-2 [K13376]
  tgfb3 (139297331): transforming growth factor beta-3 [K13377]
  139302061: transforming growth factor beta-3 [K13377]
  igf2b (139287042): insulin-like growth factor 2 [K13769]
  rps6ka4 (139295753): ribosomal protein S6 kinase alpha-4 [K16510; EC 2.7.11.1]
  pgfb (139297663): placenta growth factor [K16859]
  139302577: placenta growth factor [K16859]
  nfatc3b (139286151): nuclear factor of activated T-cells, cytoplasmic 3 [K17333]
  nfatc3a (139291560): nuclear factor of activated T-cells, cytoplasmic 3 [K17333]
  map3k21 (139293867): mitogen-activated protein kinase kinase kinase MLK4 [K17534; EC 2.7.11.25]
  139300806: dual specificity protein phosphatase 3 [K17614; EC 3.1.3.16, 3.1.3.48]
  dusp3a (139303289): dual specificity protein phosphatase 3 [K17614; EC 3.1.3.16, 3.1.3.48]
  ptpn5 (139286790): tyrosine-protein phosphatase non-receptor type 5 [K18018; EC 3.1.3.48]
  fgf1a (139291512): fibroblast growth factor 1 [K18496]
  139295114: fibroblast growth factor 1 [K18496]
  fgf2 (139291459): fibroblast growth factor 2 [K18497]
  prkcg (139290770): classical protein kinase C gamma type [K19663; EC 2.7.11.13]
  dusp10 (139302234): dual specificity protein phosphatase 10 [K20216; EC 3.1.3.16, 3.1.3.48]
  dusp1 (139291124): dual specificity protein phosphatase 1 [K21278; EC 3.1.3.16, 3.1.3.48]
  dusp6 (139286761): dual specificity protein phosphatase 6 [K21946; EC 3.1.3.16, 3.1.3.48]
  139286066: fibroblast growth factor 23 [K22428]
  fgf23 (139305330): fibroblast growth factor 23 [K22428]
  139297082: neurturin [K25414]
  139287808: neurturin [K25415]
  139292972: persephin [K25416]

Name of this pathway: MAPK signaling pathway - Enoplosus armatus (old wife)
KEGG pathway earm04010
Class: Environmental Information Processing > Signal transduction

The mitogen-activated protein kinase (MAPK) cascade is a highly conserved module that is involved in various cellular functions, including cell proliferation, differentiation and migration. Mammals express at least four distinctly regulated groups of MAPKs, extracellular signal-related kinases (ERK)-1/2, Jun amino-terminal kinases (JNK1/2/3), p38 proteins (p38alpha/beta/gamma/delta) and ERK5, that are activated by specific MAPKKs: MEK1/2 for ERK1/2, MKK3/6 for the p38, MKK4/7 (JNKK1/2) for the JNKs, and MEK5 for ERK5. Each MAPKK, however, can be activated by more than one MAPKKK, increasing the complexity and diversity of MAPK signalling. Presumably each MAPKKK confers responsiveness to distinct stimuli. For example, activation of ERK1/2 by growth factors depends on the MAPKKK c-Raf, but other MAPKKKs may activate ERK1/2 in response to pro-inflammatory stimuli.
